UDP-alpha-D-glucuronate biosynthesis in Desulfobulbus oralis

Class: Nucleotide-sugar biosynthesis. Proteins placed by automatic annotation (unreviewed entries).

Sub-pathway: UDP-alpha-D-glucuronate from UDP-alpha-D-glucose
Step 1 of 1: UDP-glucose 6-dehydrogenase (EC 1.1.1.22). Genes: CAY53_07270 (A0A2L1GNU6)
  UDP-alpha-D-glucose + 2 NAD(+) + H2O = UDP-alpha-D-glucuronate + 2 NADH + 3 H(+) [RHEA:23596]
